Selenocysteinyl-tRNA(Sec) biosynthesis in Candidatus Campylobacter infans

Class: Aminoacyl-tRNA biosynthesis. Proteins placed by automatic annotation (unreviewed entries).

Sub-pathway: L-seryl-tRNA(Sec) from L-serine and tRNA(Sec)
Step 1 of 1: serine--tRNA ligase (EC 6.1.1.11). Genes: serS (CINF_0483, A0A7H9CGB5)
  tRNA(Sec) + L-serine + ATP = L-seryl-tRNA(Sec) + AMP + diphosphate + H(+) [RHEA:42580]
  tRNA(Ser) + L-serine + ATP = L-seryl-tRNA(Ser) + AMP + diphosphate + H(+) [RHEA:12292]

Sub-pathway: selenocysteinyl-tRNA(Sec) from L-seryl-tRNA(Sec) (bacterial route)
Step 1 of 1: L-seryl-tRNA(Sec) selenium transferase (EC 2.9.1.1). Genes: selA (CINF_0440, A0A7H9CJN0)
  L-seryl-tRNA(Sec) + selenophosphate + H(+) = L-selenocysteinyl-tRNA(Sec) + phosphate [RHEA:22728]
